EMBL GEMs Bacillus aquimaris TF 12 TF12: Pyrimidine metabolism
Organism: Bacillus aquimaris TF 12 TF12
4 reactions and 3 genes.
The model file names no subsystems; reactions are grouped by the subsystem or pathway that their identifiers have in BiGG, VMH, KEGG or MetaCyc, so a group may be only a fragment of its pathway.

- DCMP + H+ + H2O ⇌ DUMP + Ammonium in the cytosol. DCMP deaminase (EC 3.5.4.12), encoded by WP_064092421.1.
- Cytosine + Alpha-D-Ribose 1-phosphate → Cytidine + Phosphate in the cytosol. Pyrimidine-nucleoside phosphorylase (cytosine) (EC 2.4.2.2), encoded by WP_064090965.1.
- Cytidine + ITP → CMP + H+ + IDP in the cytosol. ITP:cytidine 5'-phosphotransferase (EC 2.7.1.48), encoded by WP_064092446.1.
- ITP + Uridine → H+ + IDP + UMP in the cytosol. Uridine kinase (ITP:Uridine) (EC 2.7.1.48), encoded by WP_064092446.1.

Genes: WP_064092421.1, WP_064092446.1, WP_064090965.1